# Retinol metabolism - Lytechinus variegatus (green sea urchin)
KEGG pathway lvg00830
Organism: Lytechinus variegatus (green sea urchin) (Eukaryotes > Animals > other Deuterostomes > Echinoderms)
Derived from the reference map by orthology, which does not show that the pathway is active here.
Class: Metabolism > Metabolism of cofactors and vitamins

Reactions:
- beta-Carotene => Retinal. beta-Carotene + Oxygen <=> 2 Retinal (R00032, EC 1.13.11.63). Catalysed by beta-carotene 15,15'-dioxygenase: 121427494, 121431684.
- Retinoate => all-trans-Retinoyl-beta-glucuronide. Retinoate + UDP-glucuronate <=> all-trans-Retinoyl-beta-glucuronide + UDP (R02902, EC 2.4.1.17). Catalysed by glucuronosyltransferase: 121405699, 121406323, 121406547, 121407552, 121407756, 121408616, 121408617, 121408618, 121408619, 121408776, 121409213, 121410018, 121410198, 121411226, 121412844, 121413786, 121414082, 121414083, 121414084, 121414883, 121415001, 121415166, 121416272, 121416273, 121416303, 121417983, 121417989, 121418571, 121419193, 121419669, 121419946, 121419947, 121420021, 121420023, 121420103, 121420176, 121420411, 121420443, 121420472, 121421152, 121421394, 121421448, 121424053, 121424295, 121424305, 121424319, 121424385, 121424485, 121425005, 121425554, 121425639, 121426301, 121426378, 121426563, 121426855, 121427753, 121428839.
- Retinoate => all-trans-18-Hydroxyretinoic acid. Retinoate + [Reduced NADPH---hemoprotein reductase] + Oxygen <=> all-trans-18-Hydroxyretinoic acid + [Oxidized NADPH---hemoprotein reductase] + H2O (R08390, EC 1.14.14.1, 1.14.14.-). Catalysed by cytochrome P450 family 1 subfamily A1: 121423317, 121426166, 121431953, 121431954, 121432083; cytochrome P450 family 3 subfamily A: 121410959, 121410960, 121412023, 121418481, 121418482, 121419157, 121419355, 121419681, 121419682, 121420439, 121420440, 121420846, 121423121, 121423291; cytochrome P450 family 26 subfamily A: 121424933, 121424977, 121425409.
- Retinoate => all-trans-5,6-Epoxyretinoic acid. Retinoate + NADPH + H+ + Oxygen <=> all-trans-5,6-Epoxyretinoic acid + NADP+ + H2O (R08391, EC 1.14.14.1). Catalysed by cytochrome P450 family 3 subfamily A: 121410959, 121410960, 121412023, 121418481, 121418482, 121419157, 121419355, 121419681, 121419682, 121420439, 121420440, 121420846, 121423121, 121423291.
- Retinoate => all-trans-4-Hydroxyretinoic acid. Retinoate + [Reduced NADPH---hemoprotein reductase] + Oxygen <=> all-trans-4-Hydroxyretinoic acid + [Oxidized NADPH---hemoprotein reductase] + H2O (R08392, EC 1.14.14.1, 1.14.14.-). Catalysed by cytochrome P450 family 1 subfamily A1: 121423317, 121426166, 121431953, 121431954, 121432083; cytochrome P450 family 3 subfamily A: 121410959, 121410960, 121412023, 121418481, 121418482, 121419157, 121419355, 121419681, 121419682, 121420439, 121420440, 121420846, 121423121, 121423291; cytochrome P450 family 26 subfamily A: 121424933, 121424977, 121425409.
- 11-cis-Retinal <=> 11-cis-Retinol. 11-cis-Retinol + NAD+ <=> 11-cis-Retinal + NADH + H+ (R03048, EC 1.1.1.-). Catalysed by retinol dehydrogenase 10: 121417918, 121419251.
- 11-cis-Retinol => 11-cis-Retinyl palmitate. Palmitoyl-CoA + 11-cis-Retinol <=> CoA + 11-cis-Retinyl palmitate (R08381, EC 2.3.1.76). Catalysed by diacylglycerol O-acyltransferase 1: dgat1 (121408284).
- 11-cis-Retinal <=> 11-cis-Retinol. 11-cis-Retinol + NADP+ <=> 11-cis-Retinal + NADPH + H+ (R08380, EC 1.1.1.-). Catalysed by retinol dehydrogenase 10: 121417918, 121419251; retinol dehydrogenase 11: 121417430.
- 9-cis-Retinol <=> 9-cis-Retinal. 9-cis-Retinol + NADP+ <=> 9-cis-Retinal + NADPH + H+ (R08383, EC 1.1.1.-). Catalysed by dehydrogenase/reductase SDR family member 4: 121407428; retinol dehydrogenase 11: 121417430; retinol dehydrogenase 12: 121406577, 121414296, 121416627, 121417433, 121417472, 121417474, 121417817, 121419428, 121425059, 121425454, 121429738, 121429955, 121432042.
- Retinol <=> Retinal. Retinol + NAD+ <=> Retinal + NADH + H+ (R02124, EC 1.1.1.1, 1.1.1.105). Catalysed by S-(hydroxymethyl)glutathione dehydrogenase / alcohol dehydrogenase: adh5 (121431782); retinol dehydrogenase 16: 121425938, 121426397; all-trans-retinol dehydrogenase (NAD+): sdr16c5 (121417216), 121417934, 121419260, 121421353, 121421779, 121428038.
- Retinol => Retinyl ester. Acyl-CoA + Retinol <=> CoA + Retinyl ester (R02366, EC 2.3.1.76). Catalysed by diacylglycerol O-acyltransferase 1: dgat1.
- Retinyl ester => Retinol. Retinyl palmitate + H2O <=> Retinol + Hexadecanoic acid (R02368, EC 3.1.1.-). Catalysed by patatin-like phospholipase domain-containing protein 4: 121421390, 121421788.
- Retinol <=> Retinyl palmitate. Palmitoyl-CoA + Retinol <=> CoA + Retinyl palmitate (R02367, EC 2.3.1.76). Catalysed by diacylglycerol O-acyltransferase 1: dgat1.
- Retinol => all-trans-13,14-Dihydroretinol. all-trans-13,14-Dihydroretinol + Acceptor <=> Retinol + Reduced acceptor (R07163, EC 1.3.99.23). Catalysed by all-trans-retinol 13,14-reductase: 121426101.
- Retinol <=> Retinal. Retinol + NADP+ <=> Retinal + NADPH + H+ (R08379, EC 1.1.1.300, 1.1.1.-). Catalysed by dehydrogenase/reductase SDR family member 4: 121407428; retinol dehydrogenase 8: 121405901, 121406473, 121409482, 121409549, 121412212, 121412675, 121414719, 121420980, 121421057, 121421517, 121421595, 121421913, 121421967, 121422732, 121423023, 121425431, 121425458, 121430797, 121430834, 121430890, 121430927, 121430928, 121430931, 121431008, 121431029, 121431081, 121431138, 121431146, 121431283, 121431332, 121431438; retinol dehydrogenase 10: 121417918, 121419251; retinol dehydrogenase 11: 121417430; retinol dehydrogenase 12: 121406577, 121414296, 121416627, 121417433, 121417472, 121417474, 121417817, 121419428, 121425059, 121425454, 121429738, 121429955, 121432042; retinol dehydrogenase 13: 121417988, rdh13 (121418736).
